TRNA-queuosine biosynthesis in Loigolactobacillus coryniformis subsp. torquens DSM 20004 = KCTC 3535

Class: tRNA modification. Proteins placed by automatic annotation (unreviewed entries).

Member: tRNA-guanosine(34) preQ1 transglycosylase (EC 2.4.2.29). Genes: tgt (LC20004_10095, A0A2D1KQ02)
  7-aminomethyl-7-carbaguanine + guanosine(34) in tRNA = 7-aminomethyl-7-carbaguanosine(34) in tRNA + guanine [RHEA:24104]
Member: S-adenosylmethionine:tRNA ribosyltransferase-isomerase (EC 2.4.99.17). Genes: queA (LC20004_10105, A0A2D1KQ15)
  7-aminomethyl-7-carbaguanosine(34) in tRNA + S-adenosyl-L-methionine = epoxyqueuosine(34) in tRNA + adenine + L-methionine + 2 H(+) [RHEA:32155]
